Monoterpenoid biosynthesis - Malus sylvestris (European crab apple)
KEGG pathway msyl00902
Organism: Malus sylvestris (European crab apple) (Eukaryotes > Plants > Eudicots > Rose family)
Projected from a reference pathway through KEGG orthologs, so not all of it need apply to this organism.
Class: Metabolism > Metabolism of terpenoids and polyketides

Monoterpenoids (C10 terpenoids) are a group of terpenoids consisting of two isoprene units. They are derived from geranyl diphosphate (GPP). Most monoterpenoids are volatile oils with highly distinctive aromas and flavors, such as essential oils, turpentine, and oleoresins of coniferous plants. This map shows some examples. The monoterpene ketone l-menthone is specifically converted to l-menthol and d-neomenthol in mature peppermint leaves. The iridoids constitute a family of highly oxygenated monoterpenes, mixtures of which are present in many medicinal plants, such as valerian. They are derived from geraniol or nerol via oxidation of a terminal methyl group. The cyclopentane ring of loganin can itself be cleaved in a further P450-dependent step, leading to secologanin, which provides the carbon skeleton for many powerfully bioactive secondary metabolites of indole alkaloids.

## Reactions
(6E)-8-Hydroxygeraniol => (6E)-8-Oxogeranial. (6E)-8-Hydroxygeraniol + 2 NADP+ <=> (6E)-8-Oxogeranial + 2 NADPH + 2 H+ (R08499, EC 1.1.1.324). Catalysed by 8-hydroxygeraniol dehydrogenase: 126623237, 126620821, 126605425, 126605426, 126621014, 126623261, 126584379, 126587089.
(-)-Menthone => (+)-Neomenthol. (+)-Neomenthol + NADP+ <=> (-)-Menthone + NADPH + H+ (R02548, EC 1.1.1.208). Catalysed by (+)-neomenthol dehydrogenase: 126627455, 126627456, 126627458, 126615209, 126629409, 126629746, 126617963, 126618400, 126618411, 126618462, 126618480, 126618504, 126591560, 126630436.
Geranyl diphosphate => Geranyl phosphate. Geranyl diphosphate + H2O <=> Geranyl phosphate + Orthophosphate (R11551, EC 3.6.1.68). Catalysed by geranyl diphosphate phosphohydrolase: 126606456, 126594874, 126608658.

## Compounds on the reference map, across all species
Geranyl diphosphate; (-)-Menthol; (S)-Limonene; (+)-Neomenthol; (+)-Camphor; (-)-Menthone; 6-Oxocineole; (-)-trans-Carveol; (-)-trans-Isopiperitenol; Loganin; Geraniol; Loganate; (+)-Borneol; (-)-Carvone; Secologanin; Secologanate; (-)-endo-Fenchol; (-)-Perillyl alcohol; Sabinene hydrate; (-)-Isopiperitenone; 6-endo-Hydroxycineole; (+)-Bornyl diphosphate; (6E)-8-Hydroxylinalool; 1,6,6-Trimethyl-2,7-dioxabicyclo[3.2.2]nonan-3-one; 4,5-Dihydro-5,5-dimethyl-4-(3-oxobutyl)furan-2(3H)-one; Iridotrial; Deoxyloganin; Myrcene; (R)-Limonene; (+)-Camphene; (-)-Camphene; (-)-beta-Pinene; (-)-alpha-Pinene; Asperuloside; Gentiopicrin; cis-trans-Nepetalactol; 1,8-Cineole; Pulegone; (+)-3-Carene; (+)-(S)-Carvone; (-)-Linalool; (+)-Linalool; (-)-alpha-Terpineol; (+)-trans-Carveol; 7-Deoxyloganate; 10-Deoxygeniposidic acid; Geniposidic acid; (+)-cis-Isopulegone; (+)-Isomenthone; (6E)-8-Hydroxygeraniol; (6E)-8-Oxogeranial; (+)-Menthofuran; (4R,7S)-7-Isopropyl-4-methyloxepan-2-one; (6E)-8-Oxolinalool; 7-Deoxyloganetate; 7-Deoxyloganetin; (R)-Ipsdienol; Ipsdienone; Geranyl phosphate; 7-Deoxyloganetic alcohol; (S)-8-Oxocitronellyl enol

## Related pathways
Terpenoid backbone biosynthesis; Indole alkaloid biosynthesis
